Xam_BiGG_full_media (davidoctaviobotero/Xpm_metabolic_model): Fatty Acid Metabolism
Organism: Xanthomonas phaseoli pv. manihotis str. CIO151
6 reactions and 7 genes.
The model file names no subsystems; reactions are grouped by the subsystem or pathway that their identifiers have in BiGG, VMH, KEGG or MetaCyc, so a group may be only a fragment of its pathway.

1. Butanoyl-CoA:acetyl-CoA C-butanoyltransferase, EC 2.3.1.16, 2.3.1.9
   Coenzyme A + 3-Oxohexanoyl-CoA <=> Butanoyl-CoA + Acetyl-CoA  (cytosol)
   Genes: (1185660.4.peg.1581 or 1185660.4.peg.193 or 1185660.4.peg.2235) or (1185660.4.peg.2235 or 1185660.4.peg.709 or 1185660.4.peg.1581 or 1185660.4.peg.193)

2. Hexanoyl-CoA:acetyl-CoA C-acyltransferase, EC 2.3.1.9
   Coenzyme A + 3-Oxooctanoyl-CoA <=> Hexanoyl-CoA (n-C6:0CoA) + Acetyl-CoA  (cytosol)
   Genes: 1185660.4.peg.2235 or 1185660.4.peg.1581 or 1185660.4.peg.193

3. Butanoyl-CoA:oxygen 2-oxidoreductase, EC 1.3.3.6, 1.3.8.1, 1.3.8.7
   Crotonoyl-CoA + Flavin adenine dinucleotide reduced => Butanoyl-CoA + H+ + Flavin adenine dinucleotide oxidized  (cytosol)
   Genes: 1185660.4.peg.256

4. PLIPA1E160, EC 3.1.1.32
   Hexadecanoate (n-C16:0) + 2-Acyl-sn-glycero-3-phosphoethanolamine (n-C16:0) + H+ => H2O + Phosphatidylethanolamine (dihexadecanoyl, n-C16:0)  (cytosol)
   Genes: 1185660.4.peg.1329 Closed in the default model.

5. PLIPA1E180, EC 3.1.1.32
   2-Acyl-sn-glycero-3-phosphoethanolamine (n-C18:0) + H+ + Octadecanoate (n-C18:0) <=> H2O + Phosphatidylethanolamine (dioctadecanoyl, n-C18:0)  (cytosol)
   Genes: 1185660.4.peg.1329

6. Peroxisomal acyl-CoA thioesterase, EC 3.1.2.-
   Coenzyme A + H+ + Adrenic acid <=> Adrenyl coenzyme A + H2O  (cytosol)
   Genes: 1185660.4.peg.769